Lipid metabolism > lipid droplet-associated activities > dehydrogenase (STEROLEOSIN/SLO/HSD)
Gossypium hirsutum, MapMan bin assignment (PLAZA 5.0)

Identifier: 5.9.4
Parent bin: Lipid metabolism > lipid droplet-associated activities

Genes assigned to this bin (9):
Gohir.A03G054400, Gohir.D07G053800, Gohir.D07G053700, Gohir.A09G247351, Gohir.A07G049500, Gohir.D05G240200, Gohir.A05G238200, Gohir.A07G049400, Gohir.D03G112500
